MapMan bin: RNA processing > pre-mRNA splicing > U2-type-intron-specific major spliceosome > U1 small nuclear ribonucleoprotein particle (snRNP) > accessory protein activities > pre-mRNA splicing factor (RBM25)
Species: Physcomitrium patens
Database: MapMan bin assignment (PLAZA 5.0)
Identifier: 16.2.1.1.5.1
Parent bin: RNA processing > pre-mRNA splicing > U2-type-intron-specific major spliceosome > U1 small nuclear ribonucleoprotein particle (snRNP) > accessory protein activities

Genes assigned to this bin (2):
- LOC112277377 (RNA-binding motif protein 25)
- LOC112293561 (RNA-binding motif protein 25)
